# Lysine biosynthesis - Nosocomiicoccus ampullae
KEGG pathway namp00300
Organism: Nosocomiicoccus ampullae (Prokaryotes > Bacteria > Bacilli > Nosocomiicoccus)
Projected from a reference pathway through KEGG orthologs, so not all of it need apply to this organism.
Class: Metabolism > Amino acid metabolism

## Lysine biosynthesis, DAP dehydrogenase pathway, aspartate => lysine (module M00526, complete in this genome)
Step 1: L-Aspartate => 4-Phospho-L-aspartate. ATP + L-Aspartate <=> ADP + 4-Phospho-L-aspartate (R00480, EC 2.7.2.4). Catalysed by aspartate kinase: KPF49_05710.
Step 2: 4-Phospho-L-aspartate => L-Aspartate 4-semialdehyde. L-Aspartate 4-semialdehyde + Orthophosphate + NADP+ <=> 4-Phospho-L-aspartate + NADPH + H+ (R02291, EC 1.2.1.11). Catalysed by aspartate-semialdehyde dehydrogenase: KPF49_05715.
Step 3: L-Aspartate 4-semialdehyde => (2S,4S)-4-Hydroxy-2,3,4,5-tetrahydrodipicolinate. L-Aspartate 4-semialdehyde + Pyruvate <=> (2S,4S)-4-Hydroxy-2,3,4,5-tetrahydrodipicolinate + H2O (R10147, EC 4.3.3.7). Catalysed by 4-hydroxy-tetrahydrodipicolinate synthase: dapA (KPF49_05720).
Step 4: (2S,4S)-4-Hydroxy-2,3,4,5-tetrahydrodipicolinate => 2,3,4,5-Tetrahydrodipicolinate. 2,3,4,5-Tetrahydrodipicolinate + NAD+ + H2O <=> (2S,4S)-4-Hydroxy-2,3,4,5-tetrahydrodipicolinate + NADH + H+ (R04198, EC 1.17.1.8). Catalysed by 4-hydroxy-tetrahydrodipicolinate reductase: dapB (KPF49_05725). Alternatively: 2,3,4,5-Tetrahydrodipicolinate + NADP+ + H2O <=> (2S,4S)-4-Hydroxy-2,3,4,5-tetrahydrodipicolinate + NADPH + H+ (R04199, EC 1.17.1.8). Catalysed by 4-hydroxy-tetrahydrodipicolinate reductase: dapB.
Step 5: 2,3,4,5-Tetrahydrodipicolinate => L-2-Amino-6-oxoheptanedioate. L-2-Amino-6-oxoheptanedioate <=> 2,3,4,5-Tetrahydrodipicolinate + H2O (R04336). Non-enzymatic.
Step 6: L-2-Amino-6-oxoheptanedioate <=> meso-2,6-Diaminoheptanedioate. meso-2,6-Diaminoheptanedioate + NADP+ + H2O <=> L-2-Amino-6-oxoheptanedioate + Ammonia + NADPH + H+ (R02755, EC 1.4.1.16). Catalysed by diaminopimelate dehydrogenase: KPF49_05730.
Step 7: meso-2,6-Diaminoheptanedioate => L-Lysine. meso-2,6-Diaminoheptanedioate <=> L-Lysine + CO2 (R00451, EC 4.1.1.20). Catalysed by diaminopimelate decarboxylase: lysA (KPF49_05705).

## Further reactions
  N-Acetyl-L-2-amino-6-oxopimelate => N6-Acetyl-LL-2,6-diaminoheptanedioate. N6-Acetyl-LL-2,6-diaminoheptanedioate + 2-Oxoglutarate <=> N-Acetyl-L-2-amino-6-oxopimelate + L-Glutamate (R04467, EC 2.6.1.-). Catalysed by aminotransferase: KPF49_00275.
  N-Succinyl-LL-2,6-diaminoheptanedioate => LL-2,6-Diaminoheptanedioate. N-Succinyl-LL-2,6-diaminoheptanedioate + H2O <=> Succinate + LL-2,6-Diaminoheptanedioate (R02734, EC 3.5.1.18). Catalysed by succinyl-diaminopimelate desuccinylase: pepV (KPF49_05145).
  UDP-N-acetylmuramoyl-L-alanyl-gamma-D-glutamyl-meso-2,6-diaminopimelate => UDP-N-acetylmuramoyl-L-alanyl-D-glutamyl-6-carboxy-L-lysyl-D-alanyl-D-alanine. ATP + UDP-N-acetylmuramoyl-L-alanyl-gamma-D-glutamyl-meso-2,6-diaminopimelate + D-Alanyl-D-alanine <=> ADP + Orthophosphate + UDP-N-acetylmuramoyl-L-alanyl-D-glutamyl-6-carboxy-L-lysyl-D-alanyl-D-alanine (R04617, EC 6.3.2.10). Catalysed by UDP-N-acetylmuramoyl-tripeptide--D-alanyl-D-alanine ligase: KPF49_06530.

## Modules complete in this genome
  Lysine biosynthesis, DAP dehydrogenase pathway, aspartate => lysine (M00526)
